Organism: Crocodylus porosus. Proteins placed by automatic annotation (unreviewed entries).

Sub-pathway: L-serine from 3-phospho-D-glycerate
Step 1 of 3: phosphoglycerate dehydrogenase (EC 1.1.1.95). Genes: PHGDH (A0A7M4E4E9)
  (2R)-3-phosphoglycerate + NAD(+) = 3-phosphooxypyruvate + NADH + H(+) [RHEA:12641]
Step 2 of 3: phosphoserine transaminase (EC 2.6.1.52). Genes: PSAT1 (A0A7M4EG12)
  O-phospho-L-serine + 2-oxoglutarate = 3-phosphooxypyruvate + L-glutamate [RHEA:14329]
Step 3 of 3: phosphoserine phosphatase (EC 3.1.3.3). Genes: PSPH (A0A7M4EM87)
  O-phospho-L-serine + H2O = L-serine + phosphate [RHEA:21208]
  O-phospho-D-serine + H2O = D-serine + phosphate [RHEA:24873]

Pathway: L-serine biosynthesis (amino-acid biosynthesis) in Crocodylus porosus.
